Phosphatidylethanolamine biosynthesis in Methylophaga muralis

Class: Phospholipid metabolism. Proteins placed by automatic annotation (unreviewed entries).

Sub-pathway: phosphatidylethanolamine from CDP-diacylglycerol
Step 2 of 2: phosphatidylserine decarboxylase (EC 4.1.1.65). Genes: psd (A9E74_00377, A0A1E3GWY4)
  a 1,2-diacyl-sn-glycero-3-phospho-L-serine + H(+) = a 1,2-diacyl-sn-glycero-3-phosphoethanolamine + CO2 [RHEA:20828]
